Regulon: Tp1g32720 targets
Species: Thellungiella parvula
Database: PlantRegMap
Method: promoter motif matches that lie in conserved elements or pass the FunTFBS conservation filter

Targets with a functional binding site (FunTFBS) (12):
Tp1g18670, Tp2g22240, Tp7g28150, Tp2g02640, Tp6g00910, Tp7g20480, Tp6g23690, Tp5g30980, Tp5g30900, Tp7g20490, Tp1g04010, Tp5g23680

Targets with a motif in a conserved element (56):
Tp1g00210, Tp1g03810, Tp1g04790, Tp1g10010, Tp1g10990, Tp1g12950, Tp1g18440, Tp1g27210, Tp1g33070, Tp2g01180, Tp2g08120, Tp2g09140, Tp2g09970, Tp2g18830, Tp2g21810, Tp3g05380, Tp3g05530, Tp3g06690, Tp3g08320, Tp3g10340, Tp3g11060, Tp3g12390, Tp3g32670, Tp4g12050, Tp4g12280,
Tp4g12290, Tp4g18390, Tp4g23470, Tp4g24530, Tp4g29390, Tp5g00930, Tp5g09730, Tp5g10060, Tp5g15050, Tp5g27030, Tp6g01990, Tp6g03250, Tp6g03630, Tp6g04690, Tp6g15570, Tp6g16240, Tp6g19840, Tp6g20170, Tp6g20180, Tp6g21680, Tp6g23700, Tp6g27490, Tp6g30880, Tp6g36130, Tp6g36780,
Tp7g16350, Tp7g22850, Tp7g27980, Tp7g28480, Tp7g29380, Tp7g33000
